Organism: Suttonella indologenes. Proteins placed by automatic annotation (unreviewed entries).

Sub-pathway: L-valine from pyruvate
Step 1 of 4: acetolactate synthase (EC 2.2.1.6). Genes: ilvH (NCTC10717_02230, A0A380N1R9), ilvI (NCTC10717_02229, A0A380N3U3)
  2 pyruvate + H(+) = (2S)-2-acetolactate + CO2 [RHEA:25249]
Step 2 of 4: ketol-acid reductoisomerase (NADP(+)) (EC 1.1.1.86); ketol-acid reductoisomerase [NAD(P)(+)] (EC 1.1.1.383). Genes: ilvC (NCTC10717_02231, A0A380N112)
  (2R)-2,3-dihydroxy-3-methylbutanoate + NADP(+) = (2S)-2-acetolactate + NADPH + H(+) [RHEA:22068]
  (2R,3R)-2,3-dihydroxy-3-methylpentanoate + NADP(+) = (S)-2-ethyl-2-hydroxy-3-oxobutanoate + NADPH + H(+) [RHEA:13493]
Step 3 of 4: dihydroxy-acid dehydratase (EC 4.2.1.9). Genes: ilvD (NCTC10717_01701, A0A380MZH4)
  (2R,3R)-2,3-dihydroxy-3-methylpentanoate = (S)-3-methyl-2-oxopentanoate + H2O [RHEA:27694]
  (2R)-2,3-dihydroxy-3-methylbutanoate = 3-methyl-2-oxobutanoate + H2O [RHEA:24809]

Pathway: L-valine biosynthesis (amino-acid biosynthesis) in Suttonella indologenes.
